L-isoleucine biosynthesis in Archaeoglobus fulgidus DSM 4304

Class: Amino-acid biosynthesis. Proteins placed by automatic annotation (unreviewed entries).

Sub-pathway: L-isoleucine from 2-oxobutanoate
Step 1 of 4: acetolactate synthase (EC 2.2.1.6). Genes: AF_1720 (O28554)
  2 pyruvate + H(+) = (2S)-2-acetolactate + CO2 [RHEA:25249]
